Rps15al2
Organism: Rattus norvegicus (translated from human by orthology)
Evidence: text mining, prediction, high-throughput screens or automatic expansion of pathway diagrams; not curated as such by hand
Identifier: D3ZZC7

Text-mined or predicted regulation:
1. Zbtb4 (Zinc finger and BTB domain-containing protein 4) induces transcription of Rps15al2 [ExTRI; PMID 20144594]
2. Transcription factors without a cited paper, each regulates transcription of Rps15al2: A0A8I5ZMQ8, E2f4, Ets1, Foxa1, Foxp1 [PAZAR, DoRothEA confidence D]; A6JIQ4, A6JMJ5, Taf1 [ENCODE-proximal]; Smad5 [ReMap, DoRothEA confidence D]